Organism: Erigeron canadensis
Source: MapMan bin assignment (PLAZA 5.0)

Genes assigned to this bin (2):
- ECA236G4291
- ECA246G0885

MapMan bin: Amino acid metabolism > biosynthesis > aspartate family > aspartate-derived amino acids > lysine > diaminopimelate decarboxylase
Identifier: 4.1.2.2.3.5
Parent bin: Amino acid metabolism > biosynthesis > aspartate family > aspartate-derived amino acids > lysine
